Lipoprotein biosynthesis (diacylglyceryl transfer) in Candidatus Erwinia haradaeae

Class: Protein modification. Proteins placed by automatic annotation (unreviewed entries).

Member: phosphatidylglycerol--prolipoprotein diacylglyceryl transferase (EC 2.5.1.145). Genes: lgt (ERCIPSTX3056_014, A0A451DIR4)
  L-cysteinyl-[prolipoprotein] + a 1,2-diacyl-sn-glycero-3-phospho-(1'-sn-glycerol) = an S-1,2-diacyl-sn-glyceryl-L-cysteinyl-[prolipoprotein] + sn-glycerol 1-phosphate + H(+) [RHEA:56712]
